A KEGG organism pathway
Organism: Gallus gallus (chicken) (Eukaryotes > Animals > Birds > Galliformes)
Genes are placed on KEGG's reference pathway by orthology. The organism may not use every step.

Genes
- AAAS (100859661): aladin isoform X1 [K14320]
- NUP42 (420614): nucleoporin-like protein 2 [K14321]
- GLE1 (417212): nucleoporin GLE1 isoform X1 [K18723]
- DDX19 (426504): ATP-dependent RNA helicase DDX19B [K18655; EC 5.6.2.7]
- RAE1 (419324): mRNA export factor [K14298]
- NUP98 (430616): LOW QUALITY PROTEIN: nuclear pore complex protein Nup98-Nup96 [K14297]
- NUP214 (427760): LOW QUALITY PROTEIN: nuclear pore complex protein Nup214 [K14317]
- NUP88 (417501): nuclear pore complex protein Nup88 [K14318]
- 776067: E3 SUMO-protein ligase RanBP2-like isoform X26 [K12172; EC 2.3.2.-]
- RANGAP1 (417997): ran GTPase-activating protein 1 [K14319]
- UBE2I (374123): SUMO-conjugating enzyme UBC9 [K10577]
- SUMO2 (770125): small ubiquitin-related modifier 2 precursor [K12160]
- SUMO3 (770553): small ubiquitin-related modifier 3 precursor [K12160]
- SUMO1 (373930): small ubiquitin-related modifier 1 precursor [K12160]
- NUP160 (431122): nuclear pore complex protein Nup160 [K14303]
- NUP85 (422120): nuclear pore complex protein Nup85 [K14304]
- SEC13 (416119): protein SEC13 homolog [K14004]
- NUP107 (101751988): nuclear pore complex protein Nup107 [K14301]
- NUP133 (421535): nuclear pore complex protein Nup133 [K14300]
- SEH1L (100859886): nucleoporin SEH1 isoform X1 [K14299]
- NUP37 (418093): nucleoporin Nup37 [K14302]
- AHCTF1 (421484): protein ELYS [K25129]
- NUP62CL (422183): nucleoporin-62 C-terminal-like protein [K14306]
- NUP58 (418937): nucleoporin p58/p45 [K14307]
- NUP54 (422639): nucleoporin p54 isoform X1 [K14308]
- NUP205 (417935): nuclear pore complex protein Nup205 [K14310]
- NUP188 (417198): nucleoporin NUP188 homolog [K14311]
- NUP155 (427443): nuclear pore complex protein Nup155 [K14312]
- NUP93 (415693): nuclear pore complex protein Nup93 [K14309]
- 107056600: nucleoporin NUP35 isoform X1 [K14313]
- NDC1 (772284): nucleoporin NDC1 [K14315]
- NUP210 (415977): nuclear pore membrane glycoprotein 210 isoform X2 [K14314]
- NUP210L (426146): nuclear pore membrane glycoprotein 210-like [K14314]
- POM121C (417463): nuclear envelope pore membrane protein POM 121 isoform X1 [K14316]
- TMEM33 (422779): transmembrane protein 33 [K20724]
- TPR (424457): nucleoprotein TPR isoform X1 [K09291]
- NUP50 (418240): nuclear pore complex protein Nup50 [K14295]
- NUP153 (420848): nuclear pore complex protein Nup153 isoform X1 [K14296]
- SENP2 (424864): sentrin-specific protease 2 [K03345; EC 3.4.22.68]
- KPNA1 (418271): importin subunit alpha-5 [K23940]
- KPNA2 (417420): importin subunit alpha-1 [K15043]
- KPNA7 (416488): importin subunit alpha-8 isoform X2 [K15043]
- KPNA3 (418870): importin subunit alpha-4 [K23583]
- KPNA4 (425012): importin subunit alpha-3 [K23583]
- KPNA6 (419656): importin subunit alpha-7 [K15042]
- KPNA5 (421738): importin subunit alpha-6 isoform X2 [K15042]
- KPNB1 (426499): importin subunit beta-1 [K14293]
- TNPO1 (427218): transportin-1 isoform X2 [K18752]
- TNPO2 (107057623): transportin-2 [K18727]
- TNPO3 (426277): transportin-3 [K15436]
- IPO5 (418783): importin-5 [K20222]
- IPO7 (423046): importin-7 [K20223]
- IPO8 (418142): importin-8 isoform X1 [K18755]
- IPO9 (421167): importin-9 [K20224]
- IPO11 (769679): importin-11 isoform X1 [K25201]
- IPO13 (424573): importin-13 [K25202]
- SNUPN (770225): snurportin-1 [K13151]
- XPO1 (421192): exportin-1 [K14290]
- CSE1L (419212): exportin-2 [K18423]
- XPOT (417824): exportin-T [K14288]
- XPO4 (428081): exportin-4 [K25203]
- XPO5 (421450): exportin-5 [K14289]
- XPO6 (416410): exportin-6 isoform X2 [K25204]
- XPO7 (426925): exportin-7 [K18460]
- RAN (396193): GTP-binding nuclear protein Ran [K07936]
- EEF1A1 (373963): elongation factor 1-alpha 1 [K03231]
- EEF1A2 (419244): elongation factor 1-alpha 2 [K03231]
- PHAX (427124): phosphorylated adapter RNA export protein [K14291]
- NCBP1 (427379): nuclear cap-binding protein subunit 1 [K12882]
- NCBP2 (424889): nuclear cap-binding protein subunit 2 isoform 1 [K12883]
- 422214: nuclear cap-binding protein subunit 2 [K12883]
- NMD3 (425009): 60S ribosomal export protein NMD3 [K07562]
- RBM8A (107050968): RNA-binding protein 8A [K12876]
- MAGOH (374226): protein mago nashi homolog [K12877]
- CASC3 (426135): LOW QUALITY PROTEIN: protein CASC3 [K14323]
- EIF4A3 (416704): eukaryotic initiation factor 4A-III [K13025; EC 5.6.2.7]
- SAP18 (374206): histone deacetylase complex subunit SAP18 [K14324]
- RNPS1 (416756): RNA-binding protein with serine-rich domain 1 isoform X2 [K14325]
- PNN (423338): pinin [K13114]
- ALYREF (769169): THO complex subunit 4 [K12881]
- UPF1 (420119): regulator of nonsense transcripts 1 isoform X1 [K14326; EC 5.6.2.5, 5.6.2.3]
- UPF2 (419100): regulator of nonsense transcripts 2 isoform X1 [K14327]
- UPF3A (418734): regulator of nonsense transcripts 3A isoform X2 [K14328]
- UPF3B (100858231): regulator of nonsense transcripts 3B [K14328]
- NXF1 (101748079): nuclear RNA export factor 1 [K14284]
- NXT2 (422346): NTF2-related export protein 2 [K14285]
- SRRM1 (428216): serine/arginine repetitive matrix protein 1 [K13171]
- PYM1 (100858240): partner of Y14 and mago [K14294]
- THOC1 (421062): THO complex subunit 1 isoform 1 [K12878]
- THOC2 (422361): THO complex subunit 2 isoform X1 [K12879]
- THOC5 (417019): THO complex subunit 5 homolog [K13174]
- THOC7 (416077): THO complex subunit 7 homolog [K13176]
- THOC3 (416232): THO complex subunit 3 [K12880]

Name of this pathway: Nucleocytoplasmic transport - Gallus gallus (chicken)
KEGG pathway gga03013
Class: Genetic Information Processing > Translation

The exchange of molecules between the nucleus and cytoplasm is mediated through nuclear pore complexes (NPCs) embedded in the nuclear envelope. The NPC is composed of highly conserved, distinct structural modules: the inner pore ring, the cytoplasmic and nuclear rings as well as the cytoplasmic filaments and the nuclear basket. Nuclear transport receptors (e.g. importins and exportins) mediate translocation of cargos through the NPC. Cargo proteins harbouring a nuclear export signal (NES) bind to exportins and Ran-GTP to form an export complex in the nucleoplasm. Nuclear export of bulk mRNA is provided by the non-karyopherin transport proteins TAP-p15 in a Ran-GTP-independent manner. Several EJC factors are known to function in mRNA export.
